Pathway: Porphyrin metabolism - Candidatus Endolissoclinum faulkneri L2
KEGG pathway thal00860
Organism: Candidatus Endolissoclinum faulkneri L2 (Prokaryotes > Bacteria > Alphaproteobacteria > Endolissoclinum)
The steps and any description are KEGG's general ones. This genome's genes are matched to them by orthology.
Class: Metabolism > Metabolism of cofactors and vitamins

Porphyrins are a group of chemical compounds with the backbone ring structure consisting of four linked pyrrole units. Metal complexes of porphyrins, as well as those of corrinoids with the one-carbon shorter ring structure, play important biological roles. They include iron-containing heme, magnesium-containing chlorophyll, nickel-containing coenzyme F430 and cobalt-containing cobamide (such as vitamin B12 coenzyme) as shown in this map.

Heme biosynthesis, plants and bacteria, glutamate => heme (module M00121, partly present)
1) L-Glutamate => L-Glutamyl-tRNA(Glu). tRNA(Glu) + L-Glutamate + ATP <=> L-Glutamyl-tRNA(Glu) + Diphosphate + AMP (R05578, EC 6.1.1.17). Catalysed by glutamyl-tRNA synthetase: gltX (A1OE_829), A1OE_98.
2) L-Glutamyl-tRNA(Glu) => (S)-4-Amino-5-oxopentanoate. Reaction R04109. No gene is listed for this step.
3) (S)-4-Amino-5-oxopentanoate => 5-Aminolevulinate. Reaction R02272. No gene is listed for this step.
4) 5-Aminolevulinate => Porphobilinogen. Reaction R00036. No gene is listed for this step.
5) Porphobilinogen => Hydroxymethylbilane. 4 Porphobilinogen + H2O <=> Hydroxymethylbilane + 4 Ammonia (R00084, EC 2.5.1.61). Catalysed by hydroxymethylbilane synthase: hemC (A1OE_951).
6) Hydroxymethylbilane => Uroporphyrinogen III. Hydroxymethylbilane <=> Uroporphyrinogen III + H2O (R03165, EC 4.2.1.75). Catalysed by uroporphyrinogen-III synthase: A1OE_950.
7) Uroporphyrinogen III => Coproporphyrinogen III. Uroporphyrinogen III <=> Coproporphyrinogen III + 4 CO2 (R03197, EC 4.1.1.37). Catalysed by uroporphyrinogen decarboxylase: hemE (A1OE_1546).
8) Coproporphyrinogen III => Protoporphyrinogen IX. Coproporphyrinogen III + Oxygen <=> Protoporphyrinogen IX + 2 CO2 + 2 H2O (R03220, EC 1.3.3.3). Catalysed by coproporphyrinogen III oxidase: A1OE_1131.
9) Protoporphyrinogen IX => Protoporphyrin. Protoporphyrinogen IX + 3 Acceptor <=> Protoporphyrin + 3 Reduced acceptor (R12605, EC 1.3.99.-). Catalysed by protoporphyrinogen IX oxidase: A1OE_1545.
10) Protoporphyrin => Heme. Protoporphyrin + Fe2+ <=> Heme + 2 H+ (R00310, EC 4.98.1.1). Catalysed by protoporphyrin/coproporphyrin ferrochelatase: hemH (A1OE_24).

Further reactions
Hydrogenobyrinate a,c diamide => Cob(II)yrinate a,c diamide. Hydrogenobyrinate a,c diamide + Cobalt ion + ATP + H2O <=> Cob(II)yrinate a,c diamide + Orthophosphate + ADP + H+ (R05227, EC 6.6.1.2). Catalysed by cobaltochelatase CobS: cobS (A1OE_867); cobaltochelatase CobT: cobT (A1OE_868).
Cob(II)yrinate a,c diamide => Adenosyl cobyrinate a,c diamide. 2 ATP + 2 Cob(II)yrinate a,c diamide + [Reduced NADPH---hemoprotein reductase] <=> 2 Triphosphate + 2 Adenosyl cobyrinate a,c diamide + [Oxidized NADPH---hemoprotein reductase] (R12184, EC 2.5.1.17). Catalysed by cob(I)alamin adenosyltransferase: A1OE_207.
Coproporphyrin III => Fe-coproporphyrin III. Fe-coproporphyrin III + 2 H+ <=> Coproporphyrin III + Fe2+ (R11329, EC 4.99.1.9). Catalysed by protoporphyrin/coproporphyrin ferrochelatase: hemH.
Cob(I)yrinate a,c diamide => Adenosyl cobyrinate a,c diamide. Cob(I)yrinate a,c diamide + ATP <=> Adenosyl cobyrinate a,c diamide + Triphosphate (R05220, EC 2.5.1.17). Catalysed by cob(I)alamin adenosyltransferase: A1OE_207.
Uroporphyrinogen I => Coproporphyrinogen I. Uroporphyrinogen I <=> Coproporphyrinogen I + 4 CO2 (R04972, EC 4.1.1.37). Catalysed by uroporphyrinogen decarboxylase: hemE.
Fe2+ => Fe3+. Oxygen + 4 Fe2+ + 4 H+ <=> 4 Fe3+ + 2 H2O (R00078, EC 1.16.3.1). Catalysed by bacterioferritin: bfr (A1OE_1236).
Cob(I)alamin => Cobamide coenzyme. ATP + Cob(I)alamin <=> Triphosphate + Cobamide coenzyme (R01492, EC 2.5.1.17). Catalysed by cob(I)alamin adenosyltransferase: A1OE_207.
Cobinamide => Adenosyl cobinamide. ATP + Cobinamide <=> Triphosphate + Adenosyl cobinamide (R07268, EC 2.5.1.17). Catalysed by cob(I)alamin adenosyltransferase: A1OE_207.
